NAD biosynthesis in Salinilacihabitans rarus AD-4

Genome GCF_024296665.1 (Euryarchaeota); 7 of 9 orthologous groups present.

- NadB, Aspartate oxidase (COG0029; EC 1.4.3.16): NKG98_RS15925 (WP_254767081.1, 515 aa)
- NadA, Quinolinate synthase (COG0379; EC 2.5.1.72): NKG98_RS15930 (WP_254767082.1, 377 aa)
- NadC, Nicotinate-nucleotide pyrophosphorylase (COG0157; EC 2.4.2.19): NKG98_RS15915 (WP_254767077.1, 270 aa)
- PncB, Nicotinate phosphoribosyltransferase (COG1488; EC 6.3.4.21): NKG98_RS11165 (WP_254766001.1, 384 aa), NKG98_RS14665 (WP_254766681.1, 456 aa)
- NadE, NAD+ synthase (COG0171; EC 6.3.1.5): NKG98_RS14000 (WP_254766528.1, 264 aa)
- NadR, Nicotinamide mononucleotide adenylyltransferase (COG1056; EC 2.7.7.1): NKG98_RS16715 (WP_254767267.1, 172 aa)
- PncC, Nicotinamide mononucleotide deamidase (COG1546; EC 3.5.1.42): NKG98_RS09525 (WP_254765690.1, 174 aa)
Not found in this genome: NadD (COG1057), NadR3 (COG3172)
